L-histidine degradation into L-glutamate in Dicrurus megarhynchus

Class: Amino-acid degradation. Proteins placed by automatic annotation (unreviewed entries).

Sub-pathway: N-formimidoyl-L-glutamate from L-histidine
Step 3 of 3: imidazolonepropionase (EC 3.5.2.7). Genes: Amdhd1 (DICMEG_R14678, A0A7K9ZTU3)
  4-imidazolone-5-propanoate + H2O = N-formimidoyl-L-glutamate [RHEA:23660]

Not placed at a step:
Other members. Genes: Ftcd (DICMEG_R06040, A0A7L0A6R0)
